Organism: Alkalimonas amylolytica. Proteins placed by automatic annotation (unreviewed entries).

Sub-pathway: 5-phospho-alpha-D-ribose 1-diphosphate from D-ribose 5-phosphate (route I)
Step 1 of 1: ribose-phosphate diphosphokinase (EC 2.7.6.1). Genes: prs (SAMN04488051_10622, A0A1H4DT58)
  D-ribose 5-phosphate + ATP = 5-phospho-alpha-D-ribose 1-diphosphate + AMP + H(+) [RHEA:15609]

Not placed at a step:
Member: phosphopentomutase (EC 5.4.2.7). Genes: deoB (SAMN04488051_10611, A0A1H4DU80)
  alpha-D-ribose 1-phosphate = D-ribose 5-phosphate [RHEA:18793]
  2-deoxy-alpha-D-ribose 1-phosphate = 2-deoxy-D-ribose 5-phosphate [RHEA:27658]

Pathway: 5-phospho-alpha-D-ribose 1-diphosphate biosynthesis (metabolic intermediate biosynthesis) in Alkalimonas amylolytica.
